UMP biosynthesis via salvage pathway in Sediminibacillus halophilus

Class: Pyrimidine metabolism. Proteins placed by automatic annotation (unreviewed entries).

Sub-pathway: UMP from uracil
Step 1 of 1: uracil phosphoribosyltransferase (EC 2.4.2.9). Genes: upp (SAMN05216244_2801, A0A1G9TZQ9)
  UMP + diphosphate = 5-phospho-alpha-D-ribose 1-diphosphate + uracil [RHEA:13017]

Sub-pathway: UMP from uridine
Step 1 of 1: uridine/cytidine kinase (EC 2.7.1.48). Genes: udk (SAMN05216244_3966, A0A1G9XUX9)
  cytidine + ATP = CMP + ADP + H(+) [RHEA:24674]
  uridine + ATP = UMP + ADP + H(+) [RHEA:16825]
